Pyridoxal 5'-phosphate biosynthesis in Colletotrichum graminicola M1.001

Class: Cofactor biosynthesis. Proteins placed by automatic annotation (unreviewed entries).

Member: pyridoxal 5'-phosphate synthase (glutamine hydrolyzing) (EC 4.3.3.6). Genes: GLRG_01752 (E3Q978)
  aldehydo-D-ribose 5-phosphate + D-glyceraldehyde 3-phosphate + L-glutamine = pyridoxal 5'-phosphate + L-glutamate + phosphate + 3 H2O + H(+) [RHEA:31507]
